A KEGG organism pathway
Organism: Corynebacterium matruchotii (Prokaryotes > Bacteria > Actinomycetota > Corynebacterium)
The steps and any description are KEGG's general ones. This genome's genes are matched to them by orthology.

## Reaction sequence 1 (genes listed for only part of it)
1) Chorismate <=> Isochorismate (R01717, EC 5.4.4.2). Catalysed by isochorismate synthase: HBA49_08990.
2) Isochorismate => 2-Succinyl-5-enolpyruvyl-6-hydroxy-3-cyclohexene-1-carboxylate. Isochorismate + 2-Oxoglutarate <=> 2-Succinyl-5-enolpyruvyl-6-hydroxy-3-cyclohexene-1-carboxylate + CO2 (R08165, EC 2.2.1.9). Catalysed by 2-succinyl-5-enolpyruvyl-6-hydroxy-3-cyclohexene-1-carboxylate synthase: HBA49_08495.
3) 2-Succinyl-5-enolpyruvyl-6-hydroxy-3-cyclohexene-1-carboxylate => (1R,6R)-6-Hydroxy-2-succinylcyclohexa-2,4-diene-1-carboxylate. Reaction R08166. No gene is listed for this step.
4) (1R,6R)-6-Hydroxy-2-succinylcyclohexa-2,4-diene-1-carboxylate => 2-Succinylbenzoate. 2-Succinylbenzoate + H2O <=> (1R,6R)-6-Hydroxy-2-succinylcyclohexa-2,4-diene-1-carboxylate (R04031, EC 4.2.1.113). Catalysed by o-succinylbenzoate synthase: HBA49_08485.
5) 2-Succinylbenzoate => 2-Succinylbenzoyl-CoA. ATP + 2-Succinylbenzoate + CoA <=> AMP + Diphosphate + 2-Succinylbenzoyl-CoA (R04030, EC 6.2.1.26). Catalysed by o-succinylbenzoate---CoA ligase: menE (HBA49_08475).
6) 2-Succinylbenzoyl-CoA <=> 1,4-Dihydroxy-2-naphthoyl-CoA. 2-Succinylbenzoyl-CoA <=> 1,4-Dihydroxy-2-naphthoyl-CoA + H2O (R07263, EC 4.1.3.36). Catalysed by naphthoate synthase: HBA49_08480.
7) 1,4-Dihydroxy-2-naphthoyl-CoA => 1,4-Dihydroxy-2-naphthoate. 1,4-Dihydroxy-2-naphthoyl-CoA + H2O <=> 1,4-Dihydroxy-2-naphthoate + CoA (R07262, EC 3.1.2.28). Catalysed by 1,4-dihydroxy-2-naphthoyl-CoA hydrolase: HBA49_00130.
8) 1,4-Dihydroxy-2-naphthoate + all-trans-Polyprenyl diphosphate => Demethylmenaquinol. all-trans-Polyprenyl diphosphate + 1,4-Dihydroxy-2-naphthoate <=> Demethylmenaquinol + Diphosphate + CO2 (R10757, EC 2.5.1.74). Catalysed by 1,4-dihydroxy-2-naphthoate polyprenyltransferase: HBA49_08470.
9) Demethylmenaquinol => Menaquinol. Demethylmenaquinol + S-Adenosyl-L-methionine <=> Menaquinol + S-Adenosyl-L-homocysteine (R09736, EC 2.1.1.163). Catalysed by demethylmenaquinone methyltransferase / 2-methoxy-6-polyprenyl-1,4-benzoquinol methylase: HBA49_08510.

## Further reactions
* 2-Methoxy-6-all-trans-polyprenyl-1,4-benzoquinol => 5-Methoxy-2-methyl-3-(all-trans-polyprenyl)benzene-1,4-diol. S-Adenosyl-L-methionine + 2-Methoxy-6-all-trans-polyprenyl-1,4-benzoquinol <=> S-Adenosyl-L-homocysteine + 5-Methoxy-2-methyl-3-(all-trans-polyprenyl)benzene-1,4-diol (R09737, EC 2.1.1.201). Catalysed by demethylmenaquinone methyltransferase / 2-methoxy-6-polyprenyl-1,4-benzoquinol methylase: HBA49_08510.
* 2-Polyprenyl-6-methoxy-1,4-benzoquinone + S-Adenosyl-L-methionine <=> 2-Polyprenyl-3-methyl-6-methoxy-1,4-benzoquinone + S-Adenosyl-L-homocysteine (R08774). Catalysed by demethylmenaquinone methyltransferase / 2-methoxy-6-polyprenyl-1,4-benzoquinol methylase: HBA49_08510.

## Compounds on the reference map, across all species
L-Tyrosine; 4-Hydroxybenzoate; p-Coumaroyl-CoA; Chorismate; Geranyl diphosphate; Geranylgeranyl diphosphate; Ubiquinol; trans-Cinnamate; Homogentisate; 4-Coumarate; Menaquinone; Isochorismate; 3-(4-Hydroxyphenyl)pyruvate; Phylloquinone; alpha-Tocopherol; gamma-Tocopherol; 2-Succinylbenzoate; 4-Hydroxybenzoyl-CoA; 2-Succinylbenzoyl-CoA; Phylloquinol; 1,4-Dihydroxy-2-naphthoate; (R)-3-(4-Hydroxyphenyl)lactate; 4-(beta-D-Glucosyloxy)benzoate; all-trans-Nonaprenyl diphosphate; Phytyl diphosphate; 2-Polyprenylphenol; (1R,6R)-6-Hydroxy-2-succinylcyclohexa-2,4-diene-1-carboxylate; Menaquinol; all-trans-Polyprenyl diphosphate; 4-Hydroxy-3-polyprenylbenzoate; Vitamin K1 epoxide; Spirodilactone; Geranylhydroquinone; 2-Phytyl-1,4-naphthoquinone; delta-Tocopherol; beta-Tocopherol; alpha-Tocotrienol; beta-Tocotrienol; gamma-Tocotrienol; delta-Tocotrienol; 1,4-Dihydroxy-2-naphthoyl-CoA; 2-Methyl-6-phytylquinol; 2,3-Dimethyl-5-phytylquinol; 2-Succinyl-5-enolpyruvyl-6-hydroxy-3-cyclohexene-1-carboxylate; Plastoquinol-9; Futalosine; Dehypoxanthine futalosine; Cyclic dehypoxanthine futalosine; 1,4-Dihydroxy-6-naphthoate; Shikonin; 2-Polyprenyl-6-hydroxyphenol; 2-Polyprenyl-6-methoxyphenol; 3,4-Dihydroxy-5-polyprenylbenzoate; 3-Methoxy-4-hydroxy-5-polyprenylbenzoate; 2-Methyl-6-solanyl-1,4-benzoquinol; Geranyl-hydroxybenzoate; 3''-Hydroxy-geranylhydroquinone; Deoxyshikonin; Dihydroechinofuran; Dihydroshikonofuran; Demethylmenaquinol; 2-Methoxy-6-all-trans-polyprenyl-1,4-benzoquinol; 5-Methoxy-2-methyl-3-(all-trans-polyprenyl)benzene-1,4-diol; 2,3-Epoxymenaquinone; 6-Geranylgeranyl-2-methylbenzene-1,4-diol; 6-Geranylgeranyl-2,3-dimethylbenzene-1,4-diol; 3-[(1-Carboxyvinyl)oxy]benzoate; 6-Amino-6-deoxyfutalosine; Demethylphylloquinol; 3-Demethylubiquinol; 2-Carboxy-1,4-naphthoquinone

This pathway is Ubiquinone and other terpenoid-quinone biosynthesis - Corynebacterium matruchotii.
KEGG pathway cmat00130
Class: Metabolism > Metabolism of cofactors and vitamins

Ubiquinone (UQ), also called coenzyme Q, and plastoquinone (PQ) are electron carriers in oxidative phosphorylation and photosynthesis, respectively. The quinoid nucleus of ubiquinone is derived from the shikimate pathway; 4-hydroxybenzoate is directly formed from chorismate in bacteria, while it can be formed from either chorismate or tyrosine in yeast. The following biosynthesis of terpenoid moiety involves reactions of prenylation, decarboxylation, and three hydroxylations alternating with three methylations. The order of these reactions are somewhat different between bacteria and yeast. Phylloquinone (vitamin K1), menaquinone (vitamin K2), and tocopherol (vitamin E) are fat-soluble vitamins. Phylloquinone is a compound present in all photosynthetic plants serving as a cofactor for photosystem I-mediated electron transport. Menaquinone is an obligatory component of the electron-transfer pathway in bacteria.

## Related pathways
* Oxidative phosphorylation; Phenylalanine, tyrosine and tryptophan biosynthesis; Terpenoid backbone biosynthesis
